Organism: Deinococcus deserti VCD115. Proteins placed by automatic annotation (unreviewed entries).

Sub-pathway: UDP-N-acetyl-alpha-D-glucosamine from N-acetyl-alpha-D-glucosamine 1-phosphate
Step 1 of 1: UDP-N-acetylglucosamine diphosphorylase (EC 2.7.7.23); glucosamine-1-phosphate N-acetyltransferase (EC 2.3.1.157). Genes: glmU (Deide_07500, C1D183)
  N-acetyl-alpha-D-glucosamine 1-phosphate + UTP + H(+) = UDP-N-acetyl-alpha-D-glucosamine + diphosphate [RHEA:13509]
  alpha-D-glucosamine 1-phosphate + acetyl-CoA = N-acetyl-alpha-D-glucosamine 1-phosphate + CoA + H(+) [RHEA:13725]

Pathway: UDP-N-acetyl-alpha-D-glucosamine biosynthesis (nucleotide-sugar biosynthesis) in Deinococcus deserti VCD115.
